Beta-ketoadipate pathway in Caballeronia sordidicola

Class: Aromatic compound metabolism. Proteins placed by automatic annotation (unreviewed entries).

Sub-pathway: 5-oxo-4,5-dihydro-2-furylacetate from catechol
Step 1 of 3: catechol 1,2-dioxygenase (EC 1.13.11.1). Genes: BSU04_38265 (A0A226WPS9), PAMC26510_36040 (A0A242M694)
  catechol + O2 = cis,cis-muconate + 2 H(+) [RHEA:23852]
Step 3 of 3: muconolactone Delta-isomerase (EC 5.3.3.4). Genes: BSU04_08285 (A0A226X886), PAMC26510_36055 (A0A242M4M9), PAMC26510_30040 (A0A242M9B7)
  (S)-muconolactone = (4,5-dihydro-5-oxofuran-2-yl)-acetate [RHEA:12348]
